Regulation of leaf development

Organism: Jatropha curcas
Source: Plant Reactome R-JCU-9627657; GO: leaf development (GO:0048366)

Inferred computationally, by protein orthology, from the curated rice pathway; names of forms and residue numbers follow that pathway's proteins.

Part of: Vegetative structure development
Sub-pathways:
- Trans-zeatin biosynthesis

Participating genes (sub-pathways included) (2): JcCA0131871.10, JcCB0250351.20